Alanine and Aspartate Metabolism in Pontibacillus yanchengensis Y32
Subsystem of EMBL GEMs Pontibacillus yanchengensis Y32, a genome-scale metabolic model of Pontibacillus yanchengensis Y32. It holds 6 reactions and 9 genes.
The model file names no subsystems; reactions are grouped by the subsystem or pathway that their identifiers have in BiGG, VMH, KEGG or MetaCyc, so a group may be only a fragment of its pathway.

1. Alanine racemase (ALAR), EC 5.1.1.1
   L-Alanine ⇌ D-Alanine  (cytosol)
   Genes: WP_036821601.1

2. L-asparaginase (ASNN), EC 3.5.1.38
   L-Asparagine + H2O → L-Aspartate + Ammonium  (cytosol)
   Genes: WP_036818497.1

3. Asparagine synthase (glutamine-hydrolysing) (ASNS1), EC 6.3.5.4
   L-Aspartate + ATP + L-Glutamine + H2O → AMP + L-Asparagine + L-Glutamate + H+ + Diphosphate  (cytosol)
   Genes: WP_036816011.1 or WP_036822599.1 or WP_036824195.1

4. Aspartate transaminase (ASPTA), EC 2.6.1.1
   2-Oxoglutarate + L-Aspartate ⇌ L-Glutamate + Oxaloacetate  (cytosol)
   Genes: WP_036816802.1 or WP_036818598.1

5. E L-alanine-alpha-keto acid aminotransferase (ASPTA6), EC 2.6.1.12
   L-Alanine + Oxaloacetate ⇌ L-Aspartate + Pyruvate  (cytosol)
   Genes: WP_036820277.1

6. L-aspartate oxidase (ASPO1), EC 1.4.3.2
   L-Aspartate + H2O + O2 → Hydrogen peroxide + Ammonium + Oxaloacetate  (cytosol)
   Genes: WP_036815966.1